Purine salvage in Leuconostoc kimchii IMSNU 11154

Genome GCF_000092505.1 (Bacilli); 2 of 5 orthologous groups present.

- Apt, Adenine/guanine phosphoribosyltransferases (COG0503; EC 2.4.2.7): LKI_RS03350 (WP_013102742.1, 191 aa), LKI_RS08230 (WP_013103680.1, 277 aa), LKI_RS09180 (WP_013103871.1, 176 aa)
- HptA, Hypoxanthine-guanine phosphoribosyltransferase (COG0634; EC 2.4.2.8): LKI_RS01950 (WP_013102455.1, 187 aa), LKI_RS07880 (WP_013103614.1, 179 aa)
Not found in this genome: DeoD (COG0813), XapA (COG0005), Hpt1 (COG2236)
